Galactose metabolism in Stemphylium lycopersici

Class: Carbohydrate metabolism. Proteins placed by automatic annotation (unreviewed entries).

Member: galactokinase (EC 2.7.1.6). Genes: DDE83_001546 (A0A364NCR1)
  alpha-D-galactose + ATP = alpha-D-galactose 1-phosphate + ADP + H(+) [RHEA:13553]
Member: UDP-glucose--hexose-1-phosphate uridylyltransferase (EC 2.7.7.12). Genes: DDE83_002937 (A0A364N8Z2)
  alpha-D-galactose 1-phosphate + UDP-alpha-D-glucose = alpha-D-glucose 1-phosphate + UDP-alpha-D-galactose [RHEA:13989]
Member: UDP-glucose 4-epimerase (EC 5.1.3.2). Genes: DDE83_001453 (A0A364ND56)
  UDP-alpha-D-glucose = UDP-alpha-D-galactose [RHEA:22168]
